Organism: Rahnella woolbedingensis. Proteins placed by automatic annotation (unreviewed entries).

Member: mannonate dehydratase (EC 4.2.1.8). Genes: uxuA (D6C13_11885, A0A419N8P7)
  D-mannonate = 2-dehydro-3-deoxy-D-gluconate + H2O [RHEA:20097]
Member: glucuronate isomerase (EC 5.3.1.12). Genes: uxaC (D6C13_04530, A0A419NDF1)
  aldehydo-D-galacturonate = keto-D-tagaturonate [RHEA:27702]
  D-glucuronate = D-fructuronate [RHEA:13049]

Pathway: pentose and glucuronate interconversion (carbohydrate metabolism) in Rahnella woolbedingensis.
